Organism: Bacteroides graminisolvens DSM 19988 = JCM 15093. Proteins placed by automatic annotation (unreviewed entries).

Sub-pathway: 7,8-dihydroneopterin triphosphate from GTP
Step 1 of 1: GTP cyclohydrolase I (EC 3.5.4.16). Genes: folE (JCM15093_2031, A0A069D3H9)
  GTP + H2O = 7,8-dihydroneopterin 3'-triphosphate + formate + H(+) [RHEA:17473]

Pathway: 7,8-dihydroneopterin triphosphate biosynthesis (cofactor biosynthesis) in Bacteroides graminisolvens DSM 19988 = JCM 15093.
